Homologous recombination - Girardinichthys multiradiatus (darkedged splitfin)
KEGG pathway gmu03440
Organism: Girardinichthys multiradiatus (darkedged splitfin) (Eukaryotes > Animals > Fishes > other Teleostei)
Genes are placed on KEGG's reference pathway by orthology. The organism may not use every step.
Class: Genetic Information Processing > Replication and repair

Homologous recombination (HR) is essential for the accurate repair of DNA double-strand breaks (DSBs), potentially lethal lesions. HR takes place in the late S-G2 phase of the cell cycle and involves the generation of a single-stranded region of DNA, followed by strand invasion, formation of a Holliday junction, DNA synthesis using the intact strand as a template, branch migration and resolution. It is investigated that RecA/Rad51 family proteins play a central role. The breast cancer susceptibility protein Brca2 and the RecQ helicase BLM (Bloom syndrome mutated) are tumor suppressors that maintain genome integrity, at least in part, through HR.

Interactions and regulation (reference wiring, genes placed by orthology):
- atm phosphorylates 124875033 [BRCA1].
- 124875033 [BRCA1] binds brip1, bard1, rbbp8, palb2 and abraxas1.
- 124875033 [BRCA1] is linked to brca2 (relation type not given).
- rbbp8 binds mre11a.
- brip1 binds topbp1.
- palb2 binds brca2.
- rad50 binds mre11a and rbbp8.
- rad50 is linked to nbn (relation type not given).
- babam1 binds babam2, brcc3 and abraxas1.
- babam1 is linked to uimc1 (relation type not given).
- sycp3 inhibits brca2.

Genes:
- sycp3 (124855219): synaptonemal complex protein 3 [K19528]
- babam2 (124855330): BRISC and BRCA1-A complex member 2 [K12173]
- rad52 (124857054): DNA repair protein RAD52 homolog [K10873]
- blm (124857449): Bloom syndrome protein homolog isoform X1 [K10901; EC 5.6.2.4]
- xrcc2 (124858073): DNA repair protein XRCC2 isoform X1 [K10879]
- topbp1 (124858328): DNA topoisomerase 2-binding protein 1 [K10728]
- rbbp8 (124858420): DNA endonuclease RBBP8 isoform X1 [K20773; EC 3.1.-.-]
- 124863279: LOW QUALITY PROTEIN: DNA polymerase delta catalytic subunit-like [K02327; EC 2.7.7.7]
- 124864236: LOW QUALITY PROTEIN: DNA topoisomerase 3-alpha-like [K03165; EC 5.6.2.1]
- 124864334: LOW QUALITY PROTEIN: DNA polymerase delta catalytic subunit-like [K02327; EC 2.7.7.7]
- rpa2 (124865311): replication protein A 32 kDa subunit [K10739]
- nbn (124865851): nibrin [K10867]
- rad54b (124865971): DNA repair and recombination protein RAD54B [K10877; EC 5.6.2.-]
- pold4 (124867895): DNA polymerase delta subunit 4 [K03505]
- palb2 (124869092): partner and localizer of BRCA2 isoform X1 [K10897]
- pold3 (124870243): DNA polymerase delta subunit 3 [K03504]
- bard1 (124870946): BRCA1-associated RING domain protein 1 isoform X1 [K10683]
- abraxas1 (124872166): BRCA1-A complex subunit Abraxas 1 isoform X1 [K20774]
- brcc3 (124872757): lys-63-specific deubiquitinase BRCC36 [K11864; EC 3.4.19.-]
- babam1 (124873257): BRISC and BRCA1-A complex member 1 [K20776]
- rad54l (124873375): DNA repair and recombination protein RAD54-like isoform X1 [K10875; EC 5.6.2.-]
- eme1 (124874646): crossover junction endonuclease EME1 [K10882; EC 3.1.22.-]
- 124875033: breast cancer type 1 susceptibility protein homolog [K10605; EC 2.3.2.27]
- rad51d (124876286): DNA repair protein RAD51 homolog 4 [K10871]
- rad50 (124876573): DNA repair protein RAD50 [K10866; EC 3.6.-.-]
- uimc1 (124876680): uncharacterized protein uimc1 isoform X1 [K20775]
- 124876730: replication protein A 70 kDa DNA-binding subunit-like isoform X1 [K07466]
- rad51c (124876815): DNA repair protein RAD51 homolog 3 [K10870]
- pold2 (124877898): DNA polymerase delta subunit 2 [K02328]
- top3b (124878560): DNA topoisomerase 3-beta-1 isoform X1 [K03165; EC 5.6.2.1]
- 124879613: replication protein A 32 kDa subunit-like isoform X1 [K10739]
- rpa3 (124879954): replication protein A 14 kDa subunit [K10740]
- mus81 (124880228): crossover junction endonuclease MUS81 isoform X1 [K08991; EC 3.1.22.-]
- xrcc3 (124881476): DNA repair protein XRCC3 isoform X1 [K10880]
- rad51 (124881530): DNA repair protein RAD51 homolog 1 [K04482]
- 124882795: single-stranded DNA-binding protein, mitochondrial-like [K03111]
- 124883162: single-stranded DNA-binding protein, mitochondrial [K03111]
- rpa1 (124883566): replication protein A 70 kDa DNA-binding subunit [K07466]
- mre11a (124884298): double-strand break repair protein MRE11 [K10865]
- brca2 (124884417): breast cancer type 2 susceptibility protein [K08775]
- atm (124884541): serine-protein kinase ATM isoform X1 [K04728; EC 2.7.11.1]
- brip1 (124884754): Fanconi anemia group J protein [K15362; EC 5.6.2.3]
